Nitrate reduction (assimilation) in Bipolaris maydis ATCC 48331

Class: Nitrogen metabolism. Proteins placed by automatic annotation (unreviewed entries).

Member: nitrite reductase [NAD(P)H] (EC 1.7.1.4); nitrite reductase (NADH) (EC 1.7.1.15). Genes: COCC4DRAFT_153655 (N4WG66)
  NH4(+) + 3 NAD(+) + 2 H2O = nitrite + 3 NADH + 5 H(+) [RHEA:24628]
  NH4(+) + 3 NADP(+) + 2 H2O = nitrite + 3 NADPH + 5 H(+) [RHEA:24632]
